Phosphatidylethanolamine biosynthesis in Pseudoxanthomonas dokdonensis

Class: Phospholipid metabolism. Proteins placed by automatic annotation (unreviewed entries).

Sub-pathway: phosphatidylethanolamine from CDP-diacylglycerol
Step 2 of 2: phosphatidylserine decarboxylase (EC 4.1.1.65). Genes: psd (ABB29_10585, A0A0R0CGI6)
  a 1,2-diacyl-sn-glycero-3-phospho-L-serine + H(+) = a 1,2-diacyl-sn-glycero-3-phosphoethanolamine + CO2 [RHEA:20828]
